D-tagatose 6-phosphate degradation in Lactobacillus porci

Class: Carbohydrate metabolism. Proteins placed by automatic annotation (unreviewed entries).

Sub-pathway: D-glyceraldehyde 3-phosphate and glycerone phosphate from D-tagatose 6-phosphate
Step 1 of 2: tagatose-6-phosphate kinase (EC 2.7.1.144). Genes: pfkB (FYJ62_03795, A0A6A8MBM8)
  D-tagatofuranose 6-phosphate + ATP = D-tagatofuranose 1,6-bisphosphate + ADP + H(+) [RHEA:12420]
